N(7)-methylguanine-tRNA biosynthesis in Aplosporella prunicola CBS 121167

Class: tRNA modification. Proteins placed by automatic annotation (unreviewed entries).

Member: tRNA (guanine(46)-N(7))-methyltransferase (EC 2.1.1.33). Genes: TRM8 (K452DRAFT_220817, A0A6A6BR52)
  guanosine(46) in tRNA + S-adenosyl-L-methionine = N(7)-methylguanosine(46) in tRNA + S-adenosyl-L-homocysteine [RHEA:42708]
Other members. Genes: K452DRAFT_241559 (A0A6A6BRA8)
